CMP-3-deoxy-D-manno-octulosonate biosynthesis in Flavobacterium bomense

Class: Nucleotide-sugar biosynthesis. Proteins placed by automatic annotation (unreviewed entries).

Sub-pathway: CMP-3-deoxy-D-manno-octulosonate from 3-deoxy-D-manno-octulosonate and CTP
Step 1 of 1: 3-deoxy-manno-octulosonate cytidylyltransferase (EC 2.7.7.38). Genes: kdsB (EKL98_03395, A0A3S0N1L0)
  3-deoxy-alpha-D-manno-oct-2-ulosonate + CTP = CMP-3-deoxy-beta-D-manno-octulosonate + diphosphate [RHEA:23448]
